A KEGG organism pathway
Organism: Ruegeria sp. THAF33 (Prokaryotes > Bacteria > Alphaproteobacteria > Ruegeria)
Derived from the reference map by orthology, which does not show that the pathway is active here.

## Reaction sequence 1
1. Propanoyl-CoA => (S)-Methylmalonyl-CoA. ATP + Propanoyl-CoA + HCO3- <=> ADP + Orthophosphate + (S)-Methylmalonyl-CoA (R01859, EC 6.4.1.3). Catalysed by propionyl-CoA carboxylase alpha subunit: accA2 (FIU92_11735); propionyl-CoA carboxylase beta subunit: accD1 (FIU92_11760).
2. (S)-Methylmalonyl-CoA <=> (R)-Methylmalonyl-CoA. (R)-Methylmalonyl-CoA <=> (S)-Methylmalonyl-CoA (R02765, EC 5.1.99.1). Catalysed by methylmalonyl-CoA/ethylmalonyl-CoA epimerase: FIU92_12830.
3. (R)-Methylmalonyl-CoA <=> Succinyl-CoA (R00833, EC 5.4.99.2). Catalysed by methylmalonyl-CoA mutase: scpA3 (FIU92_11725).

## Reaction sequence 2 (genes listed for only part of it)
1. L-Leucine <=> 4-Methyl-2-oxopentanoate. L-Leucine + 2-Oxoglutarate <=> 4-Methyl-2-oxopentanoate + L-Glutamate (R01090, EC 2.6.1.42). Catalysed by branched-chain amino acid aminotransferase: ilvE3 (FIU92_16900), ilvE1 (FIU92_01495).
2. 4-Methyl-2-oxopentanoate + Enzyme N6-(lipoyl)lysine => [Dihydrolipoyllysine-residue (2-methylpropanoyl)transferase] S-(3-methylbutanoyl)dihydrolipoyllysine. 4-Methyl-2-oxopentanoate + Thiamin diphosphate <=> 3-Methyl-1-hydroxybutyl-ThPP + CO2 (R07601, EC 1.2.4.4). Catalysed by 2-oxoisovalerate dehydrogenase E1 component: pdhB (FIU92_18270). Then: 3-Methyl-1-hydroxybutyl-ThPP + Enzyme N6-(lipoyl)lysine <=> [Dihydrolipoyllysine-residue (2-methylpropanoyl)transferase] S-(3-methylbutanoyl)dihydrolipoyllysine + Thiamin diphosphate (R07602, EC 1.2.4.4). Catalysed by 2-oxoisovalerate dehydrogenase E1 component: pdhB.
3. [Dihydrolipoyllysine-residue (2-methylpropanoyl)transferase] S-(3-methylbutanoyl)dihydrolipoyllysine => 3-Methylbutanoyl-CoA + Enzyme N6-(dihydrolipoyl)lysine. Reaction R04097. No gene is listed for this step.
4. Enzyme N6-(dihydrolipoyl)lysine => Enzyme N6-(lipoyl)lysine. Enzyme N6-(dihydrolipoyl)lysine + NAD+ <=> Enzyme N6-(lipoyl)lysine + NADH + H+ (R07618, EC 1.8.1.4). Catalysed by dihydrolipoyl dehydrogenase: lpd2 (FIU92_09330), lpd3 (FIU92_19825), lpd1 (FIU92_01260).
5. From the product of step 3: 3-Methylbutanoyl-CoA => 3-Methylcrotonyl-CoA. 3-Methylbutanoyl-CoA + FAD <=> 3-Methylcrotonyl-CoA + FADH2 (R04095, EC 1.3.8.4, 1.3.8.7). Catalysed by acyl-CoA dehydrogenase: acrC3 (FIU92_19805), bbsG (FIU92_20220), mmgC4 (FIU92_12560); isovaleryl-CoA dehydrogenase: mmgC3 (FIU92_11070).
6. 3-Methylcrotonyl-CoA => 3-Methylglutaconyl-CoA. ATP + 3-Methylcrotonyl-CoA + HCO3- <=> ADP + Orthophosphate + 3-Methylglutaconyl-CoA (R04138, EC 6.4.1.4). Catalysed by 3-methylcrotonyl-CoA carboxylase alpha subunit: accA1 (FIU92_11045); 3-methylcrotonyl-CoA carboxylase beta subunit: FIU92_11055.
7. 3-Methylglutaconyl-CoA <=> (S)-3-Hydroxy-3-methylglutaryl-CoA. (S)-3-Hydroxy-3-methylglutaryl-CoA <=> 3-Methylglutaconyl-CoA + H2O (R02085, EC 4.2.1.18). Catalysed by methylglutaconyl-CoA hydratase: echA3 (FIU92_11035).
8. (S)-3-Hydroxy-3-methylglutaryl-CoA => Acetoacetate. (S)-3-Hydroxy-3-methylglutaryl-CoA <=> Acetyl-CoA + Acetoacetate (R01360, EC 4.1.3.4). Catalysed by hydroxymethylglutaryl-CoA lyase: yngG (FIU92_11040).

## Further reactions
- 3-Methyl-2-oxobutanoic acid + Thiamin diphosphate => 2-Methyl-1-hydroxypropyl-ThPP. 3-Methyl-2-oxobutanoic acid + Thiamin diphosphate <=> 2-Methyl-1-hydroxypropyl-ThPP + CO2 (R07599, EC 1.2.4.4). Catalysed by 2-oxoisovalerate dehydrogenase E1 component: pdhB.
- 2-Methyl-1-hydroxypropyl-ThPP + Enzyme N6-(lipoyl)lysine <=> [Dihydrolipoyllysine-residue (2-methylpropanoyl)transferase] S-(2-methylpropanoyl)dihydrolipoyllysine + Thiamin diphosphate (R07600, EC 1.2.4.4). Catalysed by 2-oxoisovalerate dehydrogenase E1 component: pdhB.
- (S)-3-Methyl-2-oxopentanoic acid + Thiamin diphosphate => 2-Methyl-1-hydroxybutyl-ThPP. (S)-3-Methyl-2-oxopentanoic acid + Thiamin diphosphate <=> 2-Methyl-1-hydroxybutyl-ThPP + CO2 (R07603, EC 1.2.4.4). Catalysed by 2-oxoisovalerate dehydrogenase E1 component: pdhB.
- Enzyme N6-(lipoyl)lysine + 2-Methyl-1-hydroxybutyl-ThPP => [Dihydrolipoyllysine-residue (2-methylpropanoyl)transferase] S-(2-methylbutanoyl)dihydrolipoyllysine + Thiamin diphosphate. 2-Methyl-1-hydroxybutyl-ThPP + Enzyme N6-(lipoyl)lysine <=> [Dihydrolipoyllysine-residue (2-methylpropanoyl)transferase] S-(2-methylbutanoyl)dihydrolipoyllysine + Thiamin diphosphate (R07604, EC 1.2.4.4). Catalysed by 2-oxoisovalerate dehydrogenase E1 component: pdhB.
- (S)-2-Methylbutanoyl-CoA => 2-Methylbut-2-enoyl-CoA. (S)-2-Methylbutanoyl-CoA + Acceptor <=> 2-Methylbut-2-enoyl-CoA + Reduced acceptor (R03172, EC 1.3.8.7). Catalysed by acyl-CoA dehydrogenase: acrC3, bbsG, mmgC4.
- 2-Methylbut-2-enoyl-CoA => (2S,3S)-3-Hydroxy-2-methylbutanoyl-CoA. (2S,3S)-3-Hydroxy-2-methylbutanoyl-CoA <=> 2-Methylbut-2-enoyl-CoA + H2O (R04204, EC 4.2.1.17). Catalysed by 3-hydroxyacyl-CoA dehydrogenase / enoyl-CoA hydratase / 3-hydroxybutyryl-CoA epimerase: fadJ (FIU92_04555).
- (2S,3S)-3-Hydroxy-2-methylbutanoyl-CoA <=> 2-Methylacetoacetyl-CoA. (2S,3S)-3-Hydroxy-2-methylbutanoyl-CoA + NAD+ <=> 2-Methylacetoacetyl-CoA + NADH + H+ (R04203, EC 1.1.1.35). Catalysed by 3-hydroxyacyl-CoA dehydrogenase / enoyl-CoA hydratase / 3-hydroxybutyryl-CoA epimerase: fadJ.
- Acetyl-CoA <=> Acetoacetyl-CoA. 2 Acetyl-CoA <=> CoA + Acetoacetyl-CoA (R00238, EC 2.3.1.9). Catalysed by acetyl-CoA C-acetyltransferase: fadA (FIU92_04565), bktB (FIU92_17455), thlA (FIU92_14500), phbA (FIU92_01165).
- 2-Methylpropanoyl-CoA => 2-Methylprop-2-enoyl-CoA. 2-Methylpropanoyl-CoA + Acceptor <=> 2-Methylprop-2-enoyl-CoA + Reduced acceptor (R02661, EC 1.3.8.7). Catalysed by acyl-CoA dehydrogenase: acrC3, bbsG, mmgC4.
- 2-Methylprop-2-enoyl-CoA => (S)-3-Hydroxyisobutyryl-CoA. 2-Methylprop-2-enoyl-CoA + H2O <=> (S)-3-Hydroxyisobutyryl-CoA (R04224, EC 4.2.1.17). Catalysed by 3-hydroxyacyl-CoA dehydrogenase / enoyl-CoA hydratase / 3-hydroxybutyryl-CoA epimerase: fadJ.
- (S)-3-Hydroxyisobutyrate <=> (S)-Methylmalonate semialdehyde. (S)-3-Hydroxyisobutyrate + NAD+ <=> (S)-Methylmalonate semialdehyde + NADH + H+ (R05066, EC 1.1.1.31). Catalysed by 3-hydroxyisobutyrate dehydrogenase: mmsB (FIU92_06930), hgd (FIU92_18295), garR2 (FIU92_12625).
- (S)-Methylmalonate semialdehyde => Methylmalonate. (S)-Methylmalonate semialdehyde + NAD+ + H2O <=> Methylmalonate + NADH + H+ (R03869, EC 1.2.1.3). Catalysed by aldehyde dehydrogenase (NAD+): aldA2 (FIU92_15095), ald3 (FIU92_15250), puuC2 (FIU92_15505).
- Methylmalonate => (R)-Methylmalonyl-CoA. Methylmalonate + CoA + ATP <=> (R)-Methylmalonyl-CoA + AMP + Diphosphate (R03383, EC 6.2.1.-). Catalysed by malonyl-CoA/methylmalonyl-CoA synthetase: lcfB2 (FIU92_20935).
- 3-Methylcrotonyl-CoA <=> 3-Hydroxyisovaleryl-CoA. 3-Hydroxyisovaleryl-CoA <=> 3-Methylcrotonyl-CoA + H2O (R04137, EC 4.2.1.17). Catalysed by 3-hydroxyacyl-CoA dehydrogenase / enoyl-CoA hydratase / 3-hydroxybutyryl-CoA epimerase: fadJ.
- Acetoacetate <=> Acetoacetyl-CoA. Succinyl-CoA + Acetoacetate <=> Succinate + Acetoacetyl-CoA (R00410, EC 2.8.3.5). Catalysed by 3-oxoacid CoA-transferase subunit A: scoA (FIU92_03650); 3-oxoacid CoA-transferase subunit B: scoB2 (FIU92_22875), scoB1 (FIU92_03645).
- L-Valine <=> 3-Methyl-2-oxobutanoic acid. L-Valine + 2-Oxoglutarate <=> 3-Methyl-2-oxobutanoic acid + L-Glutamate (R01214, EC 2.6.1.42). Catalysed by branched-chain amino acid aminotransferase: ilvE3, ilvE1.
- 2-Methyl-3-oxopropanoate => Propanoyl-CoA. 2-Methyl-3-oxopropanoate + CoA + NAD+ <=> Propanoyl-CoA + CO2 + NADH + H+ (R00922, EC 1.2.1.27). Catalysed by malonate-semialdehyde dehydrogenase (acetylating) / methylmalonate-semialdehyde dehydrogenase: mmsA (FIU92_06965).
- L-Isoleucine <=> (S)-3-Methyl-2-oxopentanoic acid. L-Isoleucine + 2-Oxoglutarate <=> (S)-3-Methyl-2-oxopentanoic acid + L-Glutamate (R02199, EC 2.6.1.42). Catalysed by branched-chain amino acid aminotransferase: ilvE3, ilvE1.

The pathway described above: Valine, leucine and isoleucine degradation - Ruegeria sp. THAF33
KEGG pathway rut00280
Class: Metabolism > Amino acid metabolism

## Modules complete in this genome
- Propanoyl-CoA metabolism, propanoyl-CoA => succinyl-CoA (M00741)
